Organism: Petunia axillaris
Source: MapMan bin assignment (PLAZA 5.0)

Genes assigned to this bin (2):
- Peaxi162Scf00906g00225
- Peaxi162Scf00320g00717

MapMan bin: Protein modification > glycosylation > N-linked glycosylation > oligosaccharyl transferase (OST) complex > component HAP6
Identifier: 18.1.1.5.6
Parent bin: Protein modification > glycosylation > N-linked glycosylation > oligosaccharyl transferase (OST) complex
